L-homocysteine biosynthesis in Nocardioides exalbidus

Class: Amino-acid biosynthesis. Proteins placed by automatic annotation (unreviewed entries).

Sub-pathway: L-homocysteine from S-adenosyl-L-homocysteine
Step 1 of 1: adenosylhomocysteinase (EC 3.13.2.1). Genes: ahcY (SAMN04489844_2729, A0A1H4UC84)
  S-adenosyl-L-homocysteine + H2O = L-homocysteine + adenosine [RHEA:21708]
